Methylglyoxal Metabolism in Nostocales cyanobacterium HT 58 2
Subsystem of EMBL GEMs Nostocales cyanobacterium HT 58 2, a genome-scale metabolic model of Nostocales cyanobacterium HT 58 2. It holds 4 reactions and 10 genes.
The model file names no subsystems; reactions are grouped by the subsystem or pathway that their identifiers have in BiGG, VMH, KEGG or MetaCyc, so a group may be only a fragment of its pathway.

reaction | equation | compartment | EC | gene rule | PMID
MGSA: Methylglyoxal synthase | Dihydroxyacetone phosphate => Methylglyoxal + Phosphate | cytosol | 4.2.3.3 | WP_087542244.1 (can also be spontaneous) | -
ALR2: Aldose reductase (methylglyoxal) | H+ + Methylglyoxal + NADPH => Acetol + NADP+ | cytosol | 1.1.1.- | WP_087539380.1 or WP_087542019.1 or WP_087542432.1 or WP_087542467.1 | -
LGTHL: Lactoylglutathione lyase | Reduced glutathione + Methylglyoxal => (R)-S-Lactoylglutathione | cytosol | 4.4.1.5 | WP_087538875.1 or WP_087541763.1 or WP_087544504.1 | -
GLYOX: Hydroxyacylglutathione hydrolase | H2O + (R)-S-Lactoylglutathione => Reduced glutathione + H+ + D-Lactate | cytosol | 3.1.2.6 | WP_087541275.1 or WP_087543217.1 | -